Peptidoglycan biosynthesis in Acidothermus cellulolyticus 11B

Class: Cell wall biogenesis. Proteins placed by automatic annotation (unreviewed entries).

Member: D-alanine--D-alanine ligase (EC 6.3.2.4). Genes: ddl (Acel_1586, A0LV98), ddl (Acel_2153, A0LWW5)
  2 D-alanine + ATP = D-alanyl-D-alanine + ADP + phosphate + H(+) [RHEA:11224]
Member: UDP-N-acetylmuramate dehydrogenase (EC 1.3.1.98). Genes: murB (Acel_0291, A0LRK5)
  UDP-N-acetyl-alpha-D-muramate + NADP(+) = UDP-N-acetyl-3-O-(1-carboxyvinyl)-alpha-D-glucosamine + NADPH + H(+) [RHEA:12248]
Member: UDP-N-acetylmuramoyl-L-alanine--D-glutamate ligase (EC 6.3.2.9). Genes: murD (Acel_1008, A0LTM1)
  UDP-N-acetyl-alpha-D-muramoyl-L-alanine + D-glutamate + ATP = UDP-N-acetyl-alpha-D-muramoyl-L-alanyl-D-glutamate + ADP + phosphate + H(+) [RHEA:16429]
Member: UDP-N-acetylglucosamine 1-carboxyvinyltransferase (EC 2.5.1.7). Genes: murA (Acel_0368, A0LRT2), murA (Acel_0657, A0LSM0)
  phosphoenolpyruvate + UDP-N-acetyl-alpha-D-glucosamine = UDP-N-acetyl-3-O-(1-carboxyvinyl)-alpha-D-glucosamine + phosphate [RHEA:18681]
Member: UDP-N-acetylmuramoyl-L-alanyl-D-glutamate--2,6-diaminopimelate ligase (EC 6.3.2.13). Genes: murE (Acel_1005, A0LTL8)
  UDP-N-acetyl-alpha-D-muramoyl-L-alanyl-D-glutamate + meso-2,6-diaminopimelate + ATP = UDP-N-acetyl-alpha-D-muramoyl-L-alanyl-gamma-D-glutamyl-meso-2,6-diaminopimelate + ADP + phosphate + H(+) [RHEA:23676]
Member: UDP-N-acetylmuramoyl-tripeptide--D-alanyl-D-alanine ligase (EC 6.3.2.10). Genes: murF (Acel_1006, A0LTL9)
  D-alanyl-D-alanine + UDP-N-acetyl-alpha-D-muramoyl-L-alanyl-gamma-D-glutamyl-meso-2,6-diaminopimelate + ATP = UDP-N-acetyl-alpha-D-muramoyl-L-alanyl-gamma-D-glutamyl-meso-2,6-diaminopimeloyl-D-alanyl-D-alanine + ADP + phosphate + H(+) [RHEA:28374]
Member: lipid II isoglutaminyl synthase (glutamine-hydrolyzing) (EC 6.3.5.13); glutaminase (EC 3.5.1.2). Genes: gatD (Acel_1705, A0LVL7)
  beta-D-GlcNAc-(1->4)-Mur2Ac(oyl-L-Ala-gamma-D-Glu-L-Lys-D-Ala-D-Ala)-di-trans,octa-cis-undecaprenyl diphosphate + L-glutamine + ATP + H2O = beta-D-GlcNAc-(1->4)-Mur2Ac(oyl-L-Ala-D-isoglutaminyl-L-Lys-D-Ala-D-Ala)-di-trans,octa-cis-undecaprenyl diphosphate + L-glutamate + ADP + phosphate + H(+) [RHEA:57928]
  L-glutamine + H2O = L-glutamate + NH4(+) [RHEA:15889]
Member: lipid II isoglutaminyl synthase (glutamine-hydrolyzing) (EC 6.3.5.13). Genes: murT (Acel_1706, A0LVL8)
  beta-D-GlcNAc-(1->4)-Mur2Ac(oyl-L-Ala-gamma-D-Glu-L-Lys-D-Ala-D-Ala)-di-trans,octa-cis-undecaprenyl diphosphate + L-glutamine + ATP + H2O = beta-D-GlcNAc-(1->4)-Mur2Ac(oyl-L-Ala-D-isoglutaminyl-L-Lys-D-Ala-D-Ala)-di-trans,octa-cis-undecaprenyl diphosphate + L-glutamate + ADP + phosphate + H(+) [RHEA:57928]
  beta-D-GlcNAc-(1->4)-Mur2Ac(oyl-L-Ala-gamma-D-O-P-Glu-L-Lys-D-Ala-D-Ala)-di-trans,octa-cis-undecaprenyl diphosphate + NH4(+) = beta-D-GlcNAc-(1->4)-Mur2Ac(oyl-L-Ala-D-isoglutaminyl-L-Lys-D-Ala-D-Ala)-di-trans,octa-cis-undecaprenyl diphosphate + phosphate + H(+) [RHEA:57932]
  beta-D-GlcNAc-(1->4)-Mur2Ac(oyl-L-Ala-gamma-D-Glu-L-Lys-D-Ala-D-Ala)-di-trans,octa-cis-undecaprenyl diphosphate + ATP = beta-D-GlcNAc-(1->4)-Mur2Ac(oyl-L-Ala-gamma-D-O-P-Glu-L-Lys-D-Ala-D-Ala)-di-trans,octa-cis-undecaprenyl diphosphate + ADP [RHEA:59488]
Other members. Genes: Acel_1371 (A0LUN3), murJ (Acel_2142, A0LWV4)
